A KEGG organism pathway
Organism: Lysobacter helvus (Prokaryotes > Bacteria > other Gammaproteobacteria > Lysobacter)
The steps and any description are KEGG's general ones. This genome's genes are matched to them by orthology.

[Reaction sequence 1]
Step 1: UDP-glucose => UDP-glucuronate. UDP-glucose + H2O + 2 NAD+ <=> UDP-glucuronate + 2 NADH + 2 H+ (R00286, EC 1.1.1.22). Catalysed by UDPglucose 6-dehydrogenase: ugd (LYSHEL_30280).
Step 2: UDP-glucuronate <=> UDP-D-galacturonate (R01385, EC 5.1.3.6). Catalysed by UDP-glucuronate 4-epimerase: wbnF (LYSHEL_11830).

This pathway is Ascorbate and aldarate metabolism - Lysobacter helvus.
KEGG pathway lhx00053
Class: Metabolism > Carbohydrate metabolism

[Modules complete in this genome]
- UDP-GlcA/GalA biosynthesis, UDP-Glc => UDP-GlcA => UDP-GalA (M00999)
